5-methoxycarbonylmethyl-2-thiouridine-tRNA biosynthesis in Neomonachus schauinslandi

Class: tRNA modification. Proteins placed by automatic annotation (unreviewed entries).

Member: molybdopterin synthase sulfurtransferase (EC 2.8.1.11); molybdopterin-synthase adenylyltransferase (EC 2.7.7.80). Genes: MOCS3 (A0A2Y9GQW6)
  [molybdopterin-synthase sulfur-carrier protein]-C-terminal Gly-Gly-AMP + S-sulfanyl-L-cysteinyl-[cysteine desulfurase] + AH2 = [molybdopterin-synthase sulfur-carrier protein]-C-terminal-Gly-aminoethanethioate + L-cysteinyl-[cysteine desulfurase] + A + AMP + 2 H(+) [RHEA:48612]
  [molybdopterin-synthase sulfur-carrier protein]-C-terminal Gly-Gly + ATP + H(+) = [molybdopterin-synthase sulfur-carrier protein]-C-terminal Gly-Gly-AMP + diphosphate [RHEA:43616]
Member: tRNA carboxymethyluridine synthase (EC 2.3.1.311). Genes: ELP3 (A0A2Y9HSA7)
  uridine(34) in tRNA + acetyl-CoA + S-adenosyl-L-methionine + H2O = 5-(carboxymethyl)uridine(34) in tRNA + 5'-deoxyadenosine + L-methionine + CoA + 2 H(+) [RHEA:61020]
Other members. Genes: LOC110572958 (A0A2Y9GDG6), LOC110572960 (A0A2Y9GHV7), ELP4 (A0A2Y9GT20), ELP6 (A0A2Y9GTY0), ELP2 (A0A2Y9GV89), ELP1 (A0A2Y9H5A4), URM1 (A0A2Y9HCF6), ELP5 (A0A2Y9HEP5), CTU2 (A0A2Y9ICB3)
